MapMan bin: Cell cycle organisation > mitosis and meiosis > sister chromatid separation > cohesin establishment > cohesin cofactor (WAPL)
Species: Fragaria vesca
Database: MapMan bin assignment (PLAZA 5.0)
Identifier: 13.3.4.3.1
Parent bin: Cell cycle organisation > mitosis and meiosis > sister chromatid separation > cohesin establishment

Genes assigned to this bin (1):
- FvH4_3g04800
